Photosynthesis > photophosphorylation > photosystem II > assembly > psbA-translation activator (HCF173)
Physcomitrium patens, MapMan bin assignment (PLAZA 5.0)

Identifier: 1.1.1.3.19
Parent bin: Photosynthesis > photophosphorylation > photosystem II > assembly

Genes assigned to this bin (2):
- LOC112277312 (protein HIGH CHLOROPHYLL FLUORESCENCE PHENOTYPE 173, chloroplastic)
- LOC112293007 (protein HIGH CHLOROPHYLL FLUORESCENCE PHENOTYPE 173, chloroplastic)
